Citric Acid Cycle in Maribius pelagius DSM 26893
Subsystem of EMBL GEMs Maribius pelagius DSM 26893, a genome-scale metabolic model of Maribius pelagius DSM 26893. It holds 11 reactions and 12 genes.
The model file names no subsystems; reactions are grouped by the subsystem or pathway that their identifiers have in BiGG, VMH, KEGG or MetaCyc, so a group may be only a fragment of its pathway.

reaction | equation | compartment | EC | gene rule | PMID
Oxoglutarate dehydrogenase (dihydrolipoamide S-succinyltransferase) | Coenzyme A + S Succinyldihydrolipoamide → Succinyl-CoA + Dihydrolipoamide | cytosol | 2.3.1.61 | WP_091845601.1 | -
Succinyl-CoA synthetase (ADP-forming) | ATP + Coenzyme A + Succinate ⇌ ADP + Phosphate + Succinyl-CoA | cytosol | 6.2.1.5 | WP_091845314.1 and WP_091845315.1 | -
Fumarase | Fumarate + H2O ⇌ L-Malate | cytosol | 4.2.1.2 | WP_091843060.1 or WP_091846638.1 | -
Malate dehydrogenase | L-Malate + Nicotinamide adenine dinucleotide ⇌ H+ + Nicotinamide adenine dinucleotide - reduced + Oxaloacetate | cytosol | 1.1.1.37 | WP_073128148.1 | -
Citrate synthase | Acetyl-CoA + H2O + Oxaloacetate → Citrate + Coenzyme A + H+ | cytosol | 2.3.3.3 | WP_091845740.1 | -
Aconitase | Citrate ⇌ Isocitrate | cytosol | 4.2.1.3 | WP_091845831.1 | -
Aconitase (half-reaction B, Isocitrate hydro-lyase) | Cis-Aconitate + H2O ⇌ Isocitrate | cytosol | 4.2.1.3 | WP_091845831.1 | -
Isocitrate dehydrogenase (NADP) | Isocitrate + Nicotinamide adenine dinucleotide phosphate ⇌ 2-Oxoglutarate + CO2 + Nicotinamide adenine dinucleotide phosphate - reduced | cytosol | 1.1.1.42 | WP_091844176.1 | -
2-Oxogluterate dehydrogenase | 2-Oxoglutarate + Coenzyme A + Nicotinamide adenine dinucleotide → CO2 + Nicotinamide adenine dinucleotide - reduced + Succinyl-CoA | cytosol | 2.3.1.61 | WP_091842854.1 and WP_091845318.1 and WP_091845601.1 | -
Aconitase (half-reaction A, Citrate hydro-lyase) | Citrate ⇌ Cis-Aconitate + H2O | cytosol | 4.2.1.3 | WP_091845831.1 | -
Citrate lyase | Citrate → Acetate + Oxaloacetate | cytosol | 4.1.3.6 | WP_091846637.1 | -